Path2Models BMID000000140997: Glycolysis / Gluconeogenesis
Organism: Accumulibacter phosphatis (strain UW-1)
40 reactions and 77 genes.
The model assigns no subsystems; reactions are grouped by the KEGG pathway of their KEGG reaction, so a group may be only a fragment of its pathway. Arrows are two-way because the pipeline did not curate directions.

reaction | equation | compartment | EC | gene rule | PMID
MNXR2184_i: D-fructose-1,6-bisphosphate D-glyceraldehyde-3-phosphate-lyase (glycerone-phosphate-forming) | D-fructofuranose 1,6-bisphosphate(4-) ⇌ D-glyceraldehyde 3-phosphate + glycerone phosphate | intracellular | 4.1.2.13 | CAP2UW1_0820 or CAP2UW1_3196 or MetaCyc_GHXL_829_MONOMER or MetaCyc_GHXL_3226_MONOMER | -
MNXR2549_i: D-glyceraldehyde-3-phosphate:NAD+ oxidoreductase (phosphorylating) | H(+) + NADH(2-) + 3-phosphonato-D-glyceroyl phosphate(4-) ⇌ D-glyceraldehyde 3-phosphate + NAD(+) + phosphate | intracellular | 1.2.1.12, 1.2.1.13, 1.2.1.59 | CAP2UW1_0822 or CAP2UW1_2669 or MetaCyc_GHXL_831_MONOMER or MetaCyc_GHXL_2695_MONOMER | -
MNXR5115_i: D-glyceraldehyde-3-phosphate aldose-ketose-isomerase | glycerone phosphate ⇌ D-glyceraldehyde 3-phosphate | intracellular | 5.3.1.1 | CAP2UW1_0486 or MetaCyc_GHXL_489_MONOMER | -
MNXR8399_i: D-glyceraldehyde-3-phosphate:ferredoxin oxidoreductase | 2 H(+) + 3-phospho-D-glycerate + 2 reduced ferredoxin ⇌ 2 oxidized ferredoxin + H2O + D-glyceraldehyde 3-phosphate | intracellular | 1.2.7.5, 1.2.7.6 | CAP2UW1_0307 | -
MNXR2550_i: D-glyceraldehyde-3-phosphate:NADP+ oxidoreductase (phosphorylating) | H(+) + 3-phosphonato-D-glyceroyl phosphate(4-) + NADPH ⇌ NADP(+) + D-glyceraldehyde 3-phosphate + phosphate | intracellular | 1.2.1.13, 1.2.1.59 | CAP2UW1_0822 or CAP2UW1_2669 or MetaCyc_GHXL_831_MONOMER | -
MNXR6972_i: D-glyceraldehyde 3-phosphate:NADP+ oxidoreductase | H2O + NADP(+) + D-glyceraldehyde 3-phosphate ⇌ 2 H(+) + 3-phospho-D-glycerate + NADPH | intracellular | 1.2.1.9 | CAP2UW1_0307 or MetaCyc_GHXL_831_MONOMER | -
MNXR4195_i: 2-Phospho-D-glycerate 2,3-phosphomutase | 3-phospho-D-glycerate ⇌ 2-phospho-D-glycerate | intracellular | 5.4.2.1, 5.4.2.4 | CAP2UW1_0305 or CAP2UW1_0408 or CAP2UW1_1301 or MetaCyc_GHXL_308_MONOMER or MetaCyc_GHXL_1166_MONOMER or MetaCyc_GHXL_1310_MONOMER or MetaCyc_GHXL_3086_MONOMER or MetaCyc_GHXL_411_MONOMER | -
MNXR1898_i: 2-phospho-D-glycerate hydro-lyase (phosphoenolpyruvate-forming) | H2O + phosphoenolpyruvate ⇌ 2-phospho-D-glycerate | intracellular | 4.2.1.11 | CAP2UW1_2666 or CAP2UW1_3325 or MetaCyc_GHXL_2692_MONOMER or MetaCyc_GHXL_3355_MONOMER | -
MNXR4189_i: ATP:3-phospho-D-glycerate 1-phosphotransferase | 3-phosphonato-D-glyceroyl phosphate(4-) + ADP ⇌ 3-phospho-D-glycerate + ATP | intracellular | 2.7.2.3 | CAP2UW1_0487 or MetaCyc_GHXL_490_MONOMER | -
MNXR649_i: Ethanol:NADP+ oxidoreductase | H(+) + NADPH + acetaldehyde ⇌ ethanol + NADP(+) | intracellular | 1.1.1.1, 1.1.1.184, 1.1.1.191, 1.1.1.2, 1.1.1.21, 1.1.1.215, 1.1.1.263, 1.1.1.265, 1.1.1.283, 1.1.1.71, 1.1.1.72, 1.1.1.79, 1.1.1.91 | CAP2UW1_1635 or CAP2UW1_1902 | -
MNXR648_i: ethanol:NAD+ oxidoreductase | H(+) + NADH(2-) + acetaldehyde ⇌ ethanol + NAD(+) | intracellular | 1.1.1.1, 1.1.1.6, 1.1.1.71, 1.1.1.78 | CAP2UW1_1635 or CAP2UW1_1902 | -
MNXR59803_i: ethanol:cytochrome c oxidoreductase | 2 H(+) + 2 ferrocytochrome c + acetaldehyde ⇌ 2 ferricytochrome c + ethanol | intracellular | 1.1.2.8 | CAP2UW1_1635 or CAP2UW1_1902 | -
MNXR61040_i: ethanol:cytochrome c oxidoreductase | 2 H(+) + 2 a reduced cytochrome cL + acetaldehyde ⇌ ethanol + 2 Cytochrome cL | intracellular | 1.1.2.7 | CAP2UW1_1635 or CAP2UW1_1902 | -
MNXR60456_i: enzyme N6-(dihydrolipoyl)lysine:NAD+ oxidoreductase | H(+) + NADH(2-) + Enzyme N6-(lipoyl)lysine ⇌ dihydrolipoylprotein + NAD(+) | intracellular | 1.8.1.4 | CAP2UW1_1840 or CAP2UW1_2390 or CAP2UW1_4249 or CAP2UW1_2388 or CAP2UW1_2389 or CAP2UW1_2583 or CAP2UW1_2584 or CAP2UW1_1243 or CAP2UW1_1838 or CAP2UW1_1839 or CAP2UW1_2510 or CAP2UW1_2511 or CAP2UW1_2512 | -
MNXR15075_i: acetyl-CoA:enzyme N6-(dihydrolipoyl)lysine S-acetyltransferase | dihydrolipoylprotein + acetyl-CoA(4-) ⇌ CoA + [Dihydrolipoyllysine-residue acetyltransferase] S-acetyldihydrolipoyllysine | intracellular | 2.3.1.12 | CAP2UW1_1839 or CAP2UW1_1838 or CAP2UW1_1840 or CAP2UW1_2390 or CAP2UW1_4249 or CAP2UW1_2510 or CAP2UW1_2511 or CAP2UW1_2512 | -
MNXR59470_i: R03270 | H(+) + [Dihydrolipoyllysine-residue acetyltransferase] S-acetyldihydrolipoyllysine + Thiamine diphosphate ⇌ 2-Hydroxyethyl-ThPP + Enzyme N6-(lipoyl)lysine | intracellular | 1.2.4.1 | CAP2UW1_1838 or CAP2UW1_1839 or CAP2UW1_1840 or CAP2UW1_2390 or CAP2UW1_4249 or CAP2UW1_2510 or CAP2UW1_2511 or CAP2UW1_2512 | -
MNXR59103_i: pyruvate:thiamin diphosphate acetaldehydetransferase (decarboxylating) | H(+) + H(+) + pyruvate + Thiamine diphosphate ⇌ CO(2) + 2-Hydroxyethyl-ThPP | intracellular | 1.2.4.1, 2.2.1.6, 4.1.1.1 | CAP2UW1_1838 or CAP2UW1_0275 or CAP2UW1_0276 or CAP2UW1_4119 or CAP2UW1_4120 or CAP2UW1_1839 or CAP2UW1_1840 or CAP2UW1_2390 or CAP2UW1_4249 or CAP2UW1_2510 or CAP2UW1_2511 or CAP2UW1_2512 or MetaCyc_GHXL_1846_MONOMER | -
MNXR55831_i: GTP:oxaloacetate carboxy-lyase (adding GTP;phosphoenolpyruvate-forming) | H(+) + oxaloacetate + GTP ⇌ CO(2) + GDP(2-) + phosphoenolpyruvate | intracellular | 4.1.1.32 | CAP2UW1_0771 or CAP2UW1_1298 or CAP2UW1_1517 or MetaCyc_GHXL_780_MONOMER or MetaCyc_GHXL_1307_MONOMER | -
MNXR57656_i: ITP:oxaloacetate carboxy-lyase (adding ITP; phosphoenolpyruvate-forming) | H(+) + CO(2) + phosphoenolpyruvate + IDP ⇌ ITP(3-) + oxaloacetate | intracellular | 4.1.1.32, 4.1.1.49 | CAP2UW1_0771 or CAP2UW1_1298 or CAP2UW1_1517 | -
MNXR4383_i: ATP:oxaloacetate carboxy-lyase (transphosphorylating;phosphoenolpyruvate-forming) | CO(2) + ADP + phosphoenolpyruvate ⇌ ATP + oxaloacetate | intracellular | 4.1.1.49 | CAP2UW1_0771 or CAP2UW1_1298 or CAP2UW1_1517 | -
MNXR56605_i: pyruvate:ferredoxin 2-oxidoreductase (CoA-acetylating) | H(+) + CO(2) + reduced ferredoxin + acetyl-CoA(4-) ⇌ CoA + oxidized ferredoxin + pyruvate | intracellular | 1.2.7.-, 1.2.7.1 | CAP2UW1_2510 or CAP2UW1_2511 or CAP2UW1_2512 or CAP2UW1_1838 or CAP2UW1_1839 or CAP2UW1_1840 or CAP2UW1_2390 or CAP2UW1_4249 or MetaCyc_GHXL_2536_MONOMER | -
MNXR4545_i: ATP:pyruvate 2-O-phosphotransferase | pyruvate + ATP ⇌ H(+) + ADP + phosphoenolpyruvate | intracellular | 2.7.1.40 | CAP2UW1_0821 or CAP2UW1_1860 or CAP2UW1_1890 or CAP2UW1_2107 or MetaCyc_GHXL_830_MONOMER or MetaCyc_GHXL_1868_MONOMER or MetaCyc_GHXL_1899_MONOMER | -
MNXR657_i: Acetaldehyde:NAD+ oxidoreductase | H2O + acetaldehyde + NAD(+) ⇌ 2 H(+) + NADH(2-) + acetate | intracellular | 1.17.1.4, 1.2.1.18, 1.2.1.19, 1.2.1.21, 1.2.1.22, 1.2.1.24, 1.2.1.28, 1.2.1.3, 1.2.1.31, 1.2.1.32, 1.2.1.36, 1.2.1.39, 1.2.1.41, 1.2.1.46, 1.2.1.47, 1.2.1.48, 1.2.1.5, 1.2.1.69, 1.2.1.8, 1.5.1.12 | MetaCyc_GHXL_2245_MONOMER or MetaCyc_GHXL_4255_MONOMER | -
MNXR453_i: Acetate:CoA ligase (AMP-forming) | diphosphate(3-) + AMP + acetyl-CoA(4-) ⇌ CoA + acetate + ATP | intracellular | 6.2.1.1 | CAP2UW1_2035 or CAP2UW1_2247 or CAP2UW1_3755 or MetaCyc_GHXL_3789_MONOMER | -
MNXR9724_i: Acetate:CoA ligase (ADP-forming) | CoA + acetate + ATP ⇌ acetyl-CoA(4-) + ADP + phosphate | intracellular | 6.2.1.13 | CAP2UW1_2035 or CAP2UW1_2247 or CAP2UW1_3755 or MetaCyc_GHXL_3789_MONOMER | -
MNXR39694_i: ATP:D-fructose-6-phosphate 1-phosphotransferase | H(+) + D-fructofuranose 1,6-bisphosphate(4-) + ADP ⇌ ATP + beta-D-fructofuranose 6-phosphate(2-) | intracellular | 2.7.1.11 | CAP2UW1_0237 or CAP2UW1_0957 or CAP2UW1_3072 or MetaCyc_GHXL_240_MONOMER | -
MNXR39683_i: D-Fructose-1,6-bisphosphate 1-phosphohydrolase | H2O + D-fructofuranose 1,6-bisphosphate(4-) ⇌ beta-D-fructofuranose 6-phosphate(2-) + phosphate | intracellular | 3.1.3.11 | CAP2UW1_0957 or CAP2UW1_3072 or CAP2UW1_0237 or MetaCyc_GHXL_965_MONOMER or MetaCyc_GHXL_3100_MONOMER | -
MNXR35757_i: alpha-D-Glucose 6-phosphate ketol-isomerase | beta-D-fructofuranose 6-phosphate(2-) ⇌ alpha-D-glucose 6-phosphate(2-) | intracellular | 5.3.1.9 | CAP2UW1_2124 or MetaCyc_GHXL_2135_MONOMER | -
MNXR34277_i: alpha-D-Glucose 1-phosphate 1,6-phosphomutase | alpha-D-glucose 6-phosphate(2-) ⇌ alpha-D-glucose 1-phosphate(2-) | intracellular | 5.4.2.10, 5.4.2.2, 5.4.2.5, 5.4.2.6, 5.4.2.8 | CAP2UW1_2125 or CAP2UW1_2943 or MetaCyc_GHXL_2136_MONOMER | -
MNXR6501_i: alpha-D-Glucose 6-phosphate ketol-isomerase | alpha-D-glucose 6-phosphate(2-) ⇌ beta-D-glucose 6-phosphate(2-) | intracellular | 5.1.3.15, 5.3.1.9 | CAP2UW1_2124 | -
MNXR31472_i: D-glucose-6-phosphate aldose-ketose-isomerase | beta-D-fructofuranose 6-phosphate(2-) ⇌ beta-D-glucose 6-phosphate(2-) | intracellular | 5.3.1.9 | CAP2UW1_2124 or MetaCyc_GHXL_2135_MONOMER | -
MNXR5673_i: ATP:beta-D-glucose 6-phosphotransferase | H(+) + beta-D-glucose 6-phosphate(2-) + ADP ⇌ beta-D-glucose + ATP | intracellular | 2.7.1.1, 2.7.1.2 | CAP2UW1_0254 or MetaCyc_GHXL_257_MONOMER | -
MNXR14975_i: Polyphosphate:D-glucose 6-phosphotransferase | beta-D-glucose + an oligophosphate ⇌ an oligophosphate + beta-D-glucose 6-phosphate(2-) | intracellular | 2.7.1.63 | CAP2UW1_0254 | -
MNXR14977_i: Polyphosphate:D-glucose 6-phosphotransferase | an oligophosphate + alpha-D-glucose ⇌ an oligophosphate + alpha-D-glucose 6-phosphate(2-) | intracellular | 2.7.1.63 | CAP2UW1_0254 | -
MNXR14890_i: ATP:alpha-D-glucose 6-phosphotransferase | H(+) + alpha-D-glucose 6-phosphate(2-) + ADP ⇌ ATP + alpha-D-glucose | intracellular | 2.7.1.1, 2.7.1.2 | CAP2UW1_0254 | -
MNXR14892_i: alpha-D-Glucose 6-phosphate phosphohydrolase | H2O + alpha-D-glucose 6-phosphate(2-) ⇌ phosphate + alpha-D-glucose | intracellular | 3.1.3.9 | CAP2UW1_0254 | -
MNXR18584_i: ADP:D-glucose 6-phosphotransferase | H(+) + AMP + alpha-D-glucose 6-phosphate(2-) ⇌ ADP + alpha-D-glucose | intracellular | 2.7.1.147 | CAP2UW1_0254 | -
MNXR6549_i: D-glucose 1-epimerase | beta-D-glucose ⇌ alpha-D-glucose | intracellular | 5.1.3.3 | - | -
MNXR18585_i: ADP:D-glucose 6-phosphotransferase | H(+) + AMP + beta-D-glucose 6-phosphate(2-) ⇌ beta-D-glucose + ADP | intracellular | 2.7.1.147 | CAP2UW1_0254 | -
MNXR39702_i: ADP:D-fructose-6-phosphate 1-phosphotransferase | H(+) + AMP + D-fructofuranose 1,6-bisphosphate(4-) ⇌ ADP + beta-D-fructofuranose 6-phosphate(2-) | intracellular | 2.7.1.146 | CAP2UW1_0237 or CAP2UW1_0957 or CAP2UW1_3072 | -

Genes: CAP2UW1_0820, CAP2UW1_3196, MetaCyc_GHXL_829_MONOMER, MetaCyc_GHXL_3226_MONOMER, CAP2UW1_1635, CAP2UW1_1902, CAP2UW1_1838, CAP2UW1_0275, CAP2UW1_0276, CAP2UW1_4119, CAP2UW1_4120, CAP2UW1_1839, CAP2UW1_1840, CAP2UW1_2390, CAP2UW1_4249, CAP2UW1_2510, CAP2UW1_2511, CAP2UW1_2512, MetaCyc_GHXL_1846_MONOMER, CAP2UW1_0821, CAP2UW1_1860, CAP2UW1_1890, CAP2UW1_2107, MetaCyc_GHXL_830_MONOMER, MetaCyc_GHXL_1868_MONOMER, MetaCyc_GHXL_1899_MONOMER, CAP2UW1_2666, CAP2UW1_3325, MetaCyc_GHXL_2692_MONOMER, MetaCyc_GHXL_3355_MONOMER, CAP2UW1_0305, CAP2UW1_0408, CAP2UW1_1301, MetaCyc_GHXL_308_MONOMER, MetaCyc_GHXL_1166_MONOMER, MetaCyc_GHXL_1310_MONOMER, MetaCyc_GHXL_3086_MONOMER, MetaCyc_GHXL_411_MONOMER, CAP2UW1_0822, CAP2UW1_2669, MetaCyc_GHXL_831_MONOMER, MetaCyc_GHXL_2695_MONOMER, CAP2UW1_0486, MetaCyc_GHXL_489_MONOMER, CAP2UW1_0237, CAP2UW1_0957, CAP2UW1_3072, MetaCyc_GHXL_240_MONOMER, MetaCyc_GHXL_965_MONOMER, MetaCyc_GHXL_3100_MONOMER, CAP2UW1_2124, MetaCyc_GHXL_2135_MONOMER, CAP2UW1_2125, CAP2UW1_2943, MetaCyc_GHXL_2136_MONOMER, CAP2UW1_0254, MetaCyc_GHXL_257_MONOMER, CAP2UW1_2388, CAP2UW1_2389, CAP2UW1_2583, CAP2UW1_2584, CAP2UW1_1243, CAP2UW1_0487, MetaCyc_GHXL_490_MONOMER, CAP2UW1_0771, CAP2UW1_1298, CAP2UW1_1517, MetaCyc_GHXL_780_MONOMER, MetaCyc_GHXL_1307_MONOMER, MetaCyc_GHXL_2536_MONOMER, CAP2UW1_0307, CAP2UW1_2035, CAP2UW1_2247, CAP2UW1_3755, MetaCyc_GHXL_3789_MONOMER, MetaCyc_GHXL_2245_MONOMER, MetaCyc_GHXL_4255_MONOMER